# Col6a2
Organism: Mus musculus (translated from human by orthology)
Identifier: D3Z7D5

Regulation collected from pathway and interaction resources:
Smad7 (SMAD family member 7) represses transcription of Col6a2 [TFactS; PMID 11279127]